L-arginine biosynthesis in Ichthyobacterium seriolicida

Class: Amino-acid biosynthesis. Proteins placed by automatic annotation (unreviewed entries).

Sub-pathway: carbamoyl phosphate from bicarbonate
Step 1 of 1: carbamoyl-phosphate synthase (glutamine-hydrolyzing) (EC 6.3.5.5). Genes: carA (JBKA6_0715, A0A1J1EB34)
  hydrogencarbonate + L-glutamine + 2 ATP + H2O = carbamoyl phosphate + L-glutamate + 2 ADP + phosphate + 2 H(+) [RHEA:18633]
  L-glutamine + H2O = L-glutamate + NH4(+) [RHEA:15889]
